# Integrated stress response (ISR) signaling pathway - Dyella telluris
KEGG pathway dtl04156
Organism: Dyella telluris (Prokaryotes > Bacteria > other Gammaproteobacteria > Dyella)
Derived from the reference map by orthology, which does not show that the pathway is active here.
Class: Cellular Processes > Cell growth and death

Genes:
  htpG (H8F01_04125): molecular chaperone HtpG [K04079]
  H8F01_08765: tRNA-Ile [K14230]
  H8F01_09380: tRNA-Met [K14230]
  H8F01_17640: tRNA-Met [K14230]
  dnaK (H8F01_18020): molecular chaperone DnaK [K04043]
  groL (H8F01_07545): chaperonin GroEL [K04077; EC 5.6.1.7]
